Organism: Fusarium zealandicum. Proteins placed by automatic annotation (unreviewed entries).

Sub-pathway: protein N(6)-(lipoyl)lysine from octanoyl-[acyl-carrier-protein]
Step 2 of 2: lipoyl synthase (EC 2.8.1.8). Genes: FZEAL_3925 (A0A8H4UMV0)
  [[Fe-S] cluster scaffold protein carrying a second [4Fe-4S](2+) cluster] + N(6)-octanoyl-L-lysyl-[protein] + 2 oxidized [2Fe-2S]-[ferredoxin] + 2 S-adenosyl-L-methionine + 4 H(+) = [[Fe-S] cluster scaffold protein] + N(6)-[(R)-dihydrolipoyl]-L-lysyl-[protein] + 4 Fe(3+) + 2 hydrogen sulfide + 2 5'-deoxyadenosine + 2 L-methionine + 2 reduced [2Fe-2S]-[ferredoxin] [RHEA:16585]

Not placed at a step:
Other members. Genes: FZEAL_10361 (A0A8H4XB32)

Pathway: protein lipoylation via endogenous pathway (protein modification) in Fusarium zealandicum.
